Cell cycle organisation > DNA replication > initiation > MCM8-9 auxiliary complex > component MCM9
Helianthus annuus, MapMan bin assignment (PLAZA 5.0)

Identifier: 13.2.2.2.2
Parent bin: Cell cycle organisation > DNA replication > initiation > MCM8-9 auxiliary complex

Genes assigned to this bin (1):
- HanXRQChr03g0067551
